Pathway: Monobactam biosynthesis - Acidaminococcus intestini
KEGG pathway ain00261
Organism: Acidaminococcus intestini (Prokaryotes > Bacteria > other Bacillota > Acidaminococcus)
Genes are placed on KEGG's reference pathway by orthology. The organism may not use every step.
Class: Metabolism > Biosynthesis of other secondary metabolites

Monobactams are beta-lactam antibiotics containing a monocyclic beta-lactam nucleus, which is structurally different from penicillin and cephalosporin core structures with another fused ring. This diagram shows biosynthesis of nocardicin A, a naturally occurring monobactam, via the pentapeptide formed by condensation of L-4-hydroxyphenylglycine (L-pHPG), L-arginine and L-serine. Other naturally occurring monobactams are also shown but the biosynthetic pathway is not yet fully characterized. Sulfazecin and other 3-aminomonobactamic acid derivatives are derived from serine or threonine, and tabtoxinine-beta-lactam is a phytotoxin. Aztreonam, a synthetic monobactam originally isolated as SQ 26,180 from Chromobacterium violaceum, is the first clinically used monobactam.

Reactions:
L-Aspartate => 4-Phospho-L-aspartate. ATP + L-Aspartate <=> ADP + 4-Phospho-L-aspartate (R00480, EC 2.7.2.4). Catalysed by aspartate kinase: lysC (Acin_1130).
Pyruvate + L-Aspartate 4-semialdehyde => (2S,4S)-4-Hydroxy-2,3,4,5-tetrahydrodipicolinate. L-Aspartate 4-semialdehyde + Pyruvate <=> (2S,4S)-4-Hydroxy-2,3,4,5-tetrahydrodipicolinate + H2O (R10147, EC 4.3.3.7). Catalysed by 4-hydroxy-tetrahydrodipicolinate synthase: dapA (Acin_1131), dapA (Acin_2286).
(2S,4S)-4-Hydroxy-2,3,4,5-tetrahydrodipicolinate => 2,3,4,5-Tetrahydrodipicolinate. 2,3,4,5-Tetrahydrodipicolinate + NAD+ + H2O <=> (2S,4S)-4-Hydroxy-2,3,4,5-tetrahydrodipicolinate + NADH + H+ (R04198, EC 1.17.1.8). Catalysed by 4-hydroxy-tetrahydrodipicolinate reductase: dapB (Acin_1128).
(2S,4S)-4-Hydroxy-2,3,4,5-tetrahydrodipicolinate => 2,3,4,5-Tetrahydrodipicolinate. 2,3,4,5-Tetrahydrodipicolinate + NADP+ + H2O <=> (2S,4S)-4-Hydroxy-2,3,4,5-tetrahydrodipicolinate + NADPH + H+ (R04199, EC 1.17.1.8). Catalysed by 4-hydroxy-tetrahydrodipicolinate reductase: dapB.
(S)-4-Hydroxymandelate => 4-Hydroxyphenylglyoxylate. (S)-4-Hydroxymandelate + Oxygen <=> 4-Hydroxyphenylglyoxylate + Hydrogen peroxide (R06633, EC 1.1.3.46). Catalysed by 4-hydroxymandelate oxidase: Acin_0831.

Other genes on the map:
asd (Acin_1129): aspartate-semialdehyde dehydrogenase [K00133; EC 1.2.1.11]
